L-methionine biosynthesis via salvage pathway in Paenibacillus xylanilyticus

Class: Amino-acid biosynthesis. Proteins placed by automatic annotation (unreviewed entries).

Sub-pathway: S-methyl-5-thio-alpha-D-ribose 1-phosphate from S-methyl-5'-thioadenosine (hydrolase route)
Step 2 of 2: S-methyl-5-thioribose kinase (EC 2.7.1.100). Genes: mtnK (HP552_33350, A0A7Y6EZP0)
  5-(methylsulfanyl)-D-ribose + ATP = 5-(methylsulfanyl)-alpha-D-ribose 1-phosphate + ADP + H(+) [RHEA:22312]

Sub-pathway: L-methionine from S-methyl-5-thio-alpha-D-ribose 1-phosphate
Step 1 of 6: S-methyl-5-thioribose-1-phosphate isomerase (EC 5.3.1.23). Genes: mtnA (HP552_33345, A0A7Y6EX62)
  5-(methylsulfanyl)-alpha-D-ribose 1-phosphate = 5-(methylsulfanyl)-D-ribulose 1-phosphate [RHEA:19989]
Step 2 of 6: methylthioribulose 1-phosphate dehydratase (EC 4.2.1.109). Genes: mtnB (HP552_23930, A0A7Y6C0D6)
  5-(methylsulfanyl)-D-ribulose 1-phosphate = 5-methylsulfanyl-2,3-dioxopentyl phosphate + H2O [RHEA:15549]
Step 4 of 6: 2-hydroxy-3-keto-5-methylthiopentenyl-1-phosphate phosphatase (EC 3.1.3.87). Genes: mtnX (HP552_23935, A0A7Y6C0A9)
  2-hydroxy-5-methylsulfanyl-3-oxopent-1-enyl phosphate + H2O = 1,2-dihydroxy-5-(methylsulfanyl)pent-1-en-3-one + phosphate [RHEA:14481]
Step 5 of 6: acireductone dioxygenase (Fe(2+)-requiring) (EC 1.13.11.54); acireductone dioxygenase (Ni(2+)-requiring) (EC 1.13.11.53). Genes: mtnD (HP552_30250, A0A7Y6C3Q9)
  1,2-dihydroxy-5-(methylsulfanyl)pent-1-en-3-one + O2 = 4-methylsulfanyl-2-oxobutanoate + formate + 2 H(+) [RHEA:24504]
  1,2-dihydroxy-5-(methylsulfanyl)pent-1-en-3-one + O2 = 3-(methylsulfanyl)propanoate + CO + formate + 2 H(+) [RHEA:14161]

Not placed at a step:
Other members. Genes: HP552_12110 (A0A7Y6BWV0)
